Peptidoglycan biosynthesis in endosymbiont of Tevnia jerichonana (vent Tica)

Class: Cell wall biogenesis. Proteins placed by automatic annotation (unreviewed entries).

Member: D-alanine--D-alanine ligase (EC 6.3.2.4). Genes: ddl (TevJSym_aj00270, G2FET0)
  2 D-alanine + ATP = D-alanyl-D-alanine + ADP + phosphate + H(+) [RHEA:11224]
Member: UDP-N-acetylmuramate dehydrogenase (EC 1.3.1.98). Genes: murB (TevJSym_aj00280, G2FET1)
  UDP-N-acetyl-alpha-D-muramate + NADP(+) = UDP-N-acetyl-3-O-(1-carboxyvinyl)-alpha-D-glucosamine + NADPH + H(+) [RHEA:12248]
Member: glutamate racemase (EC 5.1.1.3). Genes: murI (TevJSym_be00020, G2FIL2)
  L-glutamate = D-glutamate [RHEA:12813]
Member: UDP-N-acetylmuramoyl-L-alanine--D-glutamate ligase (EC 6.3.2.9). Genes: murD (TevJSym_aj00320, G2FET5)
  UDP-N-acetyl-alpha-D-muramoyl-L-alanine + D-glutamate + ATP = UDP-N-acetyl-alpha-D-muramoyl-L-alanyl-D-glutamate + ADP + phosphate + H(+) [RHEA:16429]
Member: UDP-N-acetylmuramate--L-alanine ligase (EC 6.3.2.8). Genes: murC (TevJSym_aj00290, G2FET2)
  UDP-N-acetyl-alpha-D-muramate + L-alanine + ATP = UDP-N-acetyl-alpha-D-muramoyl-L-alanine + ADP + phosphate + H(+) [RHEA:23372]
Member: UDP-N-acetylmuramoyl-L-alanyl-D-glutamate--2,6-diaminopimelate ligase (EC 6.3.2.13). Genes: murE (TevJSym_aj00350, G2FET8)
  UDP-N-acetyl-alpha-D-muramoyl-L-alanyl-D-glutamate + meso-2,6-diaminopimelate + ATP = UDP-N-acetyl-alpha-D-muramoyl-L-alanyl-gamma-D-glutamyl-meso-2,6-diaminopimelate + ADP + phosphate + H(+) [RHEA:23676]
Member: peptidoglycan glycosyltransferase (EC 2.4.99.28). Genes: ftsW (TevJSym_aj00310, G2FET4), rodA (TevJSym_ao00710, G2FG52), mrcA (TevJSym_bb00130, G2FIA5)
  [GlcNAc-(1->4)-Mur2Ac(oyl-L-Ala-gamma-D-Glu-L-Lys-D-Ala-D-Ala)](n)-di-trans,octa-cis-undecaprenyl diphosphate + beta-D-GlcNAc-(1->4)-Mur2Ac(oyl-L-Ala-gamma-D-Glu-L-Lys-D-Ala-D-Ala)-di-trans,octa-cis-undecaprenyl diphosphate = [GlcNAc-(1->4)-Mur2Ac(oyl-L-Ala-gamma-D-Glu-L-Lys-D-Ala-D-Ala)](n+1)-di-trans,octa-cis-undecaprenyl diphosphate + di-trans,octa-cis-undecaprenyl diphosphate + H(+) [RHEA:23708]
Member: UDP-N-acetylmuramoyl-tripeptide--D-alanyl-D-alanine ligase (EC 6.3.2.10). Genes: murF (TevJSym_aj00340, G2FET7)
  D-alanyl-D-alanine + UDP-N-acetyl-alpha-D-muramoyl-L-alanyl-gamma-D-glutamyl-meso-2,6-diaminopimelate + ATP = UDP-N-acetyl-alpha-D-muramoyl-L-alanyl-gamma-D-glutamyl-meso-2,6-diaminopimeloyl-D-alanyl-D-alanine + ADP + phosphate + H(+) [RHEA:28374]
Member: phospho-N-acetylmuramoyl-pentapeptide-transferase (EC 2.7.8.13). Genes: mraY (TevJSym_aj00330, G2FET6)
  UDP-N-acetyl-alpha-D-muramoyl-L-alanyl-gamma-D-glutamyl-meso-2,6-diaminopimeloyl-D-alanyl-D-alanine + di-trans,octa-cis-undecaprenyl phosphate = di-trans,octa-cis-undecaprenyl diphospho-N-acetyl-alpha-D-muramoyl-L-alanyl-D-glutamyl-meso-2,6-diaminopimeloyl-D-alanyl-D-alanine + UMP [RHEA:28386]
Member: undecaprenyldiphospho-muramoylpentapeptide beta-N-acetylglucosaminyltransferase (EC 2.4.1.227). Genes: murG (TevJSym_aj00300, G2FET3)
  di-trans,octa-cis-undecaprenyl diphospho-N-acetyl-alpha-D-muramoyl-L-alanyl-D-glutamyl-meso-2,6-diaminopimeloyl-D-alanyl-D-alanine + UDP-N-acetyl-alpha-D-glucosamine = di-trans,octa-cis-undecaprenyl diphospho-[N-acetyl-alpha-D-glucosaminyl-(1->4)]-N-acetyl-alpha-D-muramoyl-L-alanyl-D-glutamyl-meso-2,6-diaminopimeloyl-D-alanyl-D-alanine + UDP + H(+) [RHEA:31227]
Other members. Genes: mviN (TevJSym_aa00570, G2FAX5), TevJSym_aa00950 (G2FB13), TevJSym_ab01440 (G2FBW0), TevJSym_ah00510 (G2FEA2), ftsI (TevJSym_aj00360, G2FET9), ycbB (TevJSym_an00260, G2FFR7), dacC (TevJSym_ao00680, G2FG49), mrdA (TevJSym_ao00720, G2FG53)
